NAD(+) biosynthesis in Stutzerimonas zhaodongensis

Class: Cofactor biosynthesis. Proteins placed by automatic annotation (unreviewed entries).

Sub-pathway: iminoaspartate from L-aspartate (oxidase route)
Step 1 of 1: L-aspartate oxidase (EC 1.4.3.16). Genes: EA797_12020 (A0A3M2HPF0)
  L-aspartate + O2 = iminosuccinate + H2O2 [RHEA:25876]

Sub-pathway: nicotinate D-ribonucleotide from nicotinate
Step 1 of 1: nicotinate phosphoribosyltransferase (EC 6.3.4.21). Genes: pncB (EA797_11780, A0A3M2HQM5)
  5-phospho-alpha-D-ribose 1-diphosphate + nicotinate + ATP + H2O = nicotinate beta-D-ribonucleotide + ADP + phosphate + diphosphate [RHEA:36163]

Sub-pathway: deamido-NAD(+) from nicotinate D-ribonucleotide
Step 1 of 1: nicotinate-nucleotide adenylyltransferase (EC 2.7.7.18). Genes: nadD (EA797_02745, A0A3M2HZY0)
  nicotinate beta-D-ribonucleotide + ATP + H(+) = deamido-NAD(+) + diphosphate [RHEA:22860]

Sub-pathway: NAD(+) from deamido-NAD(+) (ammonia route)
Step 1 of 1: NAD(+) synthase (EC 6.3.1.5). Genes: nadE (EA797_17810, A0A3M2HMD6)
  deamido-NAD(+) + NH4(+) + ATP = AMP + diphosphate + NAD(+) + H(+) [RHEA:21188]

Sub-pathway: quinolinate from iminoaspartate
Step 1 of 1: quinolinate synthase (EC 2.5.1.72). Genes: nadA (EA797_10325, A0A3M2HJK2)
  iminosuccinate + dihydroxyacetone phosphate = quinolinate + phosphate + 2 H2O + H(+) [RHEA:25888]

Not placed at a step:
Other members. Genes: EA797_03680 (A0A3M2HQ60)
